Methylglyoxal degradation in Rhodovulum euryhalinum

Class: Secondary metabolite metabolism. Proteins placed by automatic annotation (unreviewed entries).

Sub-pathway: (R)-lactate from methylglyoxal
Step 2 of 2: hydroxyacylglutathione hydrolase (EC 3.1.2.6). Genes: gloB (EV655_106206, A0A4R2KDX6)
  an S-(2-hydroxyacyl)glutathione + H2O = a 2-hydroxy carboxylate + glutathione + H(+) [RHEA:21864]
